NRP2
Organism: Equus caballus

Ligands in cell-cell communication lists:
1. ANGPTL4: listed by ConnectomeDB2025; inferred from the human pair; PMID 31545295
2. HGF: listed by ConnectomeDB2025; inferred from the human pair; PMID 18065694
3. PGF: listed by ConnectomeDB2025; inferred from the human pair; PMID 10748121
4. SEMA3A: listed by ConnectomeDB2025; inferred from the human pair; PMID 21059704
5. SEMA3B: listed by ConnectomeDB2025; inferred from the human pair; PMID 10196546
6. SEMA3C: listed by ConnectomeDB2025; inferred from the human pair; PMID 10196546, 9331348
7. SEMA3D: listed by ConnectomeDB2025; inferred from the human pair; PMID 15456815
8. SEMA3F: listed by ConnectomeDB2025; inferred from the human pair; PMID 15721238, 26156437, 9331348, 9856463
9. SEMA3G: listed by ConnectomeDB2025; inferred from the human pair; PMID 16098142, 27880905
10. VEGFA (Vascular endothelial growth factor A): listed by ConnectomeDB2025; inferred from the human pair; PMID 10748121, 16621967
11. VEGFC: listed by ConnectomeDB2025; inferred from the human pair; PMID 16816121, 25752543
12. VEGFD: listed by ConnectomeDB2025; inferred from the human pair; PMID 16816121